# Drug metabolism - cytochrome P450 - Ips typographus (European spruce bark beetle)
KEGG pathway ity00982
Organism: Ips typographus (European spruce bark beetle)
Projected from a reference pathway through KEGG orthologs, so not all of it need apply to this organism.
Only part of this genome's gene assignments is listed here.
Class: Metabolism > Xenobiotics biodegradation and metabolism

[Reactions]
  Aldophosphamide => Alcophosphamide. Aldophosphamide + NADH + H+ <=> Alcophosphamide + NAD+ (R08281, EC 1.1.1.1). Catalysed by S-(hydroxymethyl)glutathione dehydrogenase / alcohol dehydrogenase: Fdh (145733076).
  2-Phenyl-1,3-propanediol monocarbamate => 3-Carbamoyl-2-phenylpropionaldehyde. 2-Phenyl-1,3-propanediol monocarbamate + NAD+ <=> 3-Carbamoyl-2-phenylpropionaldehyde + NADH + H+ (R08306, EC 1.1.1.1). Catalysed by S-(hydroxymethyl)glutathione dehydrogenase / alcohol dehydrogenase: Fdh.
  4-Hydroxy-5-phenyltetrahydro-1,3-oxazin-2-one => 5-Phenyl-1,3-oxazinane-2,4-dione. 4-Hydroxy-5-phenyltetrahydro-1,3-oxazin-2-one + NAD+ <=> 5-Phenyl-1,3-oxazinane-2,4-dione + NADH + H+ (R08310, EC 1.1.1.1). Catalysed by S-(hydroxymethyl)glutathione dehydrogenase / alcohol dehydrogenase: Fdh.
